EMBL GEMs Gracilibacillus halophilus YIM C55 5: Pentose phosphate pathway
Organism: Gracilibacillus halophilus YIM C55 5
7 reactions and 9 genes.
The model file names no subsystems; reactions are grouped by the subsystem or pathway that their identifiers have in BiGG, VMH, KEGG or MetaCyc, so a group may be only a fragment of its pathway.

1. 2-dehydro-3-deoxy-phosphogluconate aldolase (EDA), EC 4.1.2.55
   2-Dehydro-3-deoxy-D-gluconate 6-phosphate => Glyceraldehyde 3-phosphate + Pyruvate  (cytosol)
   Genes: WP_003469939.1

2. Transaldolase (TALA), EC 2.2.1.2
   Glyceraldehyde 3-phosphate + Sedoheptulose 7-phosphate <=> D-Erythrose 4-phosphate + D-Fructose 6-phosphate  (cytosol)
   Genes: WP_003473385.1

3. Transketolase (TKT2), EC 2.2.1.1
   D-Erythrose 4-phosphate + D-Xylulose 5-phosphate <=> D-Fructose 6-phosphate + Glyceraldehyde 3-phosphate  (cytosol)
   Genes: WP_003467744.1 or (WP_003472282.1 and WP_052000968.1)

4. Transketolase (TKT1), EC 2.2.1.1
   Alpha-D-Ribose 5-phosphate + D-Xylulose 5-phosphate <=> Glyceraldehyde 3-phosphate + Sedoheptulose 7-phosphate  (cytosol)
   Genes: WP_003467744.1 or (WP_003472282.1 and WP_052000968.1)

5. Glucose 6-phosphate dehydrogenase (G6PDH2r), EC 1.1.1.49
   D-Glucose 6-phosphate + Nicotinamide adenine dinucleotide phosphate <=> 6-phospho-D-glucono-1,5-lactone + H+ + Nicotinamide adenine dinucleotide phosphate - reduced  (cytosol)
   Genes: WP_003474777.1

6. Phosphogluconate dehydrogenase (GND), EC 1.1.1.44
   6-Phospho-D-gluconate + Nicotinamide adenine dinucleotide phosphate => CO2 + Nicotinamide adenine dinucleotide phosphate - reduced + D-Ribulose 5-phosphate  (cytosol)
   Genes: WP_003472926.1

7. Ribose-5-phosphate isomerase (RPI), EC 5.3.1.6
   Alpha-D-Ribose 5-phosphate <=> D-Ribulose 5-phosphate  (cytosol)
   Genes: WP_003472291.1 or WP_003472350.1